Pyridoxal phosphate biosynthesis in Oceanimonas GK1

Genome GCF_000243075.1 (Gammaproteobacteria); 5 of 8 orthologous groups present.

- PdxB, 4-phosphoerythronate dehydrogenase (COG1052; EC 1.1.1.290): GU3_RS00130 (WP_014290519.1, 329 aa), GU3_RS05710 (WP_014291584.1, 316 aa)
  4-phospho-D-erythronate + NAD(+) = (R)-3-hydroxy-2-oxo-4-phosphooxybutanoate + NADH + H(+)
- dxs, Deoxyxylulose-5-phosphate synthase (COG1154; EC 2.2.1.7): GU3_RS06120 (WP_014291657.1, 621 aa)
  D-glyceraldehyde 3-phosphate + pyruvate + H(+) = 1-deoxy-D-xylulose 5-phosphate + CO2
- pdxA, 4-hydroxy-L-threonine phosphate dehydrogenase PdxA (COG1995; EC 1.1.1.262): GU3_RS05680 (WP_014291580.1, 329 aa)
  4-(phosphooxy)-L-threonine + NAD(+) = 3-amino-2-oxopropyl phosphate + CO2 + NADH
- pdxJ, Pyridoxine 5'-phosphate synthase PdxJ (COG0854; EC 2.6.99.2): GU3_RS04800 (WP_014291418.1, 245 aa)
  3-amino-2-oxopropyl phosphate + 1-deoxy-D-xylulose 5-phosphate = pyridoxine 5'-phosphate + phosphate + 2 H2O + H(+)
- pdxH, Pyridoxine/pyridoxamine 5'-phosphate oxidase (COG0259; EC 1.4.3.5): GU3_RS07620 (WP_014291948.1, 211 aa)
  (1) pyridoxamine 5'-phosphate + O2 + H2O = pyridoxal 5'-phosphate + H2O2 + NH4(+). (2) pyridoxine 5'-phosphate + O2 = pyridoxal 5'-phosphate + H2O2
Not found in this genome: pdxK (COG2240), SNZ1 (COG0214), SNZ2 (COG0311)
